# Phosphatidylinositol signaling system - Anneissia japonica (feather star)
KEGG pathway ajc04070
Organism: Anneissia japonica (feather star) (Eukaryotes > Animals > other Deuterostomes > Echinoderms)
Projected from a reference pathway through KEGG orthologs, so not all of it need apply to this organism.
Class: Environmental Information Processing > Signal transduction

## Reactions
- myo-Inositol + CDP-diacylglycerol => 1-Phosphatidyl-D-myo-inositol. CDP-diacylglycerol + myo-Inositol <=> CMP + 1-Phosphatidyl-D-myo-inositol (R01802, EC 2.7.8.11). Catalysed by CDP-diacylglycerol--inositol 3-phosphatidyltransferase: 117120678.
- 1-Phosphatidyl-D-myo-inositol => 1,2-Diacyl-sn-glycerol + Inositol 1-phosphate. 1-Phosphatidyl-D-myo-inositol + H2O <=> Inositol 1-phosphate + 1,2-Diacyl-sn-glycerol (R03332, EC 3.1.4.11). Catalysed by phosphatidylinositol phospholipase C, gamma-1: 117113118; phosphatidylinositol phospholipase C, delta: 117107267; phosphatidylinositol phospholipase C, beta: 117101295.
- 1,2-Diacyl-sn-glycerol => Phosphatidate. ATP + 1,2-Diacyl-sn-glycerol <=> ADP + Phosphatidate (R02240, EC 2.7.1.107). Catalysed by diacylglycerol kinase (ATP): 117117155, 117117611, 117104916, 117122623.
- Phosphatidate => CDP-diacylglycerol. CTP + Phosphatidate <=> Diphosphate + CDP-diacylglycerol (R01799, EC 2.7.7.41). Catalysed by phosphatidate cytidylyltransferase: 117121297.
- 1-Phosphatidyl-D-myo-inositol => 1-Phosphatidyl-1D-myo-inositol 4-phosphate. ATP + 1-Phosphatidyl-D-myo-inositol <=> ADP + 1-Phosphatidyl-1D-myo-inositol 4-phosphate (R03361, EC 2.7.1.67). Catalysed by phosphatidylinositol 4-kinase A: 117124533; phosphatidylinositol 4-kinase type 2: 117113998; phosphatidylinositol 4-kinase B: 117113330.
- 1-Phosphatidyl-1D-myo-inositol 4-phosphate => 1-Phosphatidyl-D-myo-inositol 4,5-bisphosphate. ATP + 1-Phosphatidyl-1D-myo-inositol 4-phosphate <=> ADP + 1-Phosphatidyl-D-myo-inositol 4,5-bisphosphate (R03469, EC 2.7.1.68). Catalysed by 1-phosphatidylinositol-4-phosphate 5-kinase: 117115713.
- 1-Phosphatidyl-D-myo-inositol 4,5-bisphosphate => D-myo-Inositol 1,4,5-trisphosphate + 1,2-Diacyl-sn-glycerol. 1-Phosphatidyl-D-myo-inositol 4,5-bisphosphate + H2O <=> D-myo-Inositol 1,4,5-trisphosphate + 1,2-Diacyl-sn-glycerol (R03435, EC 3.1.4.11). Catalysed by phosphatidylinositol phospholipase C, gamma-1: 117113118; phosphatidylinositol phospholipase C, delta: 117107267; phosphatidylinositol phospholipase C, beta: 117101295.
- D-myo-Inositol 1,4,5-trisphosphate => 1D-myo-Inositol 1,4-bisphosphate. D-myo-Inositol 1,4,5-trisphosphate + H2O <=> 1D-myo-Inositol 1,4-bisphosphate + Orthophosphate (R03394, EC 3.1.3.56). Catalysed by inositol polyphosphate 5-phosphatase INPP5A: 117123553.
- 1D-myo-Inositol 1,4-bisphosphate => myo-Inositol 4-phosphate. 1D-myo-Inositol 1,3,4-trisphosphate + H2O <=> D-myo-Inositol 3,4-bisphosphate + Orthophosphate (R03427, EC 3.1.3.57). Catalysed by inositol polyphosphate 1-phosphatase: 117108370.
- 1D-myo-Inositol 1,3,4,5-tetrakisphosphate => 1D-myo-Inositol 1,3,4-trisphosphate. 1D-myo-Inositol 1,3,4,5-tetrakisphosphate + H2O <=> 1D-myo-Inositol 1,3,4-trisphosphate + Orthophosphate (R03430, EC 3.1.3.56). Catalysed by inositol polyphosphate 5-phosphatase INPP5A: 117123553.
- 1D-myo-Inositol 1,3,4-trisphosphate => D-myo-Inositol 3,4-bisphosphate. 1D-myo-Inositol 1,4-bisphosphate + H2O <=> myo-Inositol 4-phosphate + Orthophosphate (R03393, EC 3.1.3.57). Catalysed by inositol polyphosphate 1-phosphatase: 117108370.
- Phytic acid => 1-Diphosinositol pentakisphosphate. ATP + Phytic acid <=> ADP + 1-Diphosinositol pentakisphosphate (R05799, EC 2.7.4.24). Catalysed by inositol-hexakisphosphate/diphosphoinositol-pentakisphosphate 1-kinase: 117123465.
- 1-Diphosinositol pentakisphosphate => 1D-myo-Inositol 1,5-bis(diphosphate) 2,3,4,6-tetrakisphosphate. ATP + 1-Diphosinositol pentakisphosphate <=> ADP + 1D-myo-Inositol 1,5-bis(diphosphate) 2,3,4,6-tetrakisphosphate (R10548, EC 2.7.4.21). Catalysed by inositol-hexakisphosphate 5-kinase: 117106001.
- Phytic acid => 5-PP-InsP5. ATP + Phytic acid <=> ADP + 5-PP-InsP5 (R09087, EC 2.7.4.21). Catalysed by inositol-hexakisphosphate 5-kinase: 117106001.
- 5-PP-InsP5 => 1D-myo-Inositol 1,5-bis(diphosphate) 2,3,4,6-tetrakisphosphate. ATP + 5-PP-InsP5 <=> ADP + 1D-myo-Inositol 1,5-bis(diphosphate) 2,3,4,6-tetrakisphosphate (R08964, EC 2.7.4.24). Catalysed by inositol-hexakisphosphate/diphosphoinositol-pentakisphosphate 1-kinase: 117123465.
- 1-Phosphatidyl-D-myo-inositol 4,5-bisphosphate => 1-Phosphatidyl-1D-myo-inositol 4-phosphate. 1-Phosphatidyl-D-myo-inositol 4,5-bisphosphate + H2O <=> 1-Phosphatidyl-1D-myo-inositol 4-phosphate + Orthophosphate (R04404, EC 3.1.3.36). Catalysed by inositol polyphosphate 5-phosphatase INPP5B/F: 117108181.
- 1-Phosphatidyl-1D-myo-inositol 3-phosphate => 1-Phosphatidyl-D-myo-inositol. 1-Phosphatidyl-1D-myo-inositol 3-phosphate + H2O <=> 1-Phosphatidyl-D-myo-inositol + Orthophosphate (R03363, EC 3.1.3.67). Catalysed by phosphatidylinositol-3,4,5-trisphosphate 3-phosphatase and dual-specificity protein phosphatase PTEN: 117118472, 117118510.
- 1-Phosphatidyl-D-myo-inositol => 1-Phosphatidyl-1D-myo-inositol 3-phosphate. ATP + 1-Phosphatidyl-D-myo-inositol <=> ADP + 1-Phosphatidyl-1D-myo-inositol 3-phosphate (R03362, EC 2.7.1.137). Catalysed by phosphatidylinositol 3-kinase: 117101202.
- 1-Phosphatidyl-1D-myo-inositol 3,5-bisphosphate => 1-Phosphatidyl-1D-myo-inositol 5-phosphate. 1-Phosphatidyl-1D-myo-inositol 3,5-bisphosphate + H2O <=> 1-Phosphatidyl-1D-myo-inositol 5-phosphate + Orthophosphate (R10928, EC 3.1.3.95). Catalysed by myotubularin-related protein 1/2: 117105907; myotubularin-related protein 6/7/8: 117122180.
- 1-Phosphatidyl-1D-myo-inositol 5-phosphate => 1-Phosphatidyl-D-myo-inositol 4,5-bisphosphate. ATP + 1-Phosphatidyl-1D-myo-inositol 5-phosphate <=> ADP + 1-Phosphatidyl-D-myo-inositol 4,5-bisphosphate (R05803, EC 2.7.1.149). Catalysed by 1-phosphatidylinositol-5-phosphate 4-kinase: 117125393.
- 1-Phosphatidyl-D-myo-inositol 4,5-bisphosphate => Phosphatidylinositol-3,4,5-trisphosphate. ATP + 1-Phosphatidyl-D-myo-inositol 4,5-bisphosphate <=> ADP + Phosphatidylinositol-3,4,5-trisphosphate (R04545, EC 2.7.1.153). Catalysed by phosphatidylinositol-4,5-bisphosphate 3-kinase catalytic subunit alpha/beta/delta: 117099998, 117107156.
- Phosphatidylinositol-3,4,5-trisphosphate => 1-Phosphatidyl-D-myo-inositol 4,5-bisphosphate. Phosphatidylinositol-3,4,5-trisphosphate + H2O <=> 1-Phosphatidyl-D-myo-inositol 4,5-bisphosphate + Orthophosphate (R04513, EC 3.1.3.67). Catalysed by phosphatidylinositol-3,4,5-trisphosphate 3-phosphatase and dual-specificity protein phosphatase PTEN: 117118472, 117118510.
- 1-Phosphatidyl-D-myo-inositol 4,5-bisphosphate => 1-Phosphatidyl-1D-myo-inositol 5-phosphate. 1-Phosphatidyl-D-myo-inositol 4,5-bisphosphate + H2O <=> 1-Phosphatidyl-1D-myo-inositol 5-phosphate + Orthophosphate (R08981, EC 3.1.3.78). Catalysed by phosphatidylinositol-4,5-bisphosphate 4-phosphatase: 117118190.
- Phosphatidylinositol-3,4,5-trisphosphate => 1-Phosphatidyl-1D-myo-inositol 3,4-bisphosphate. Phosphatidylinositol-3,4,5-trisphosphate + H2O <=> 1-Phosphatidyl-1D-myo-inositol 3,4-bisphosphate + Orthophosphate (R09827, EC 3.1.3.36). Catalysed by inositol polyphosphate 5-phosphatase INPP5B/F: 117108181.
- 1-Phosphatidyl-1D-myo-inositol 4-phosphate => 1,2-Diacyl-sn-glycerol + 1D-myo-Inositol 1,4-bisphosphate. 1-Phosphatidyl-1D-myo-inositol 4-phosphate + H2O <=> 1D-myo-Inositol 1,4-bisphosphate + 1,2-Diacyl-sn-glycerol (R10952, EC 3.1.4.11). Catalysed by phosphatidylinositol phospholipase C, gamma-1: 117113118; phosphatidylinositol phospholipase C, delta: 117107267; phosphatidylinositol phospholipase C, beta: 117101295.
- 1-Phosphatidyl-1D-myo-inositol 4-phosphate => 1-Phosphatidyl-D-myo-inositol. 1-Phosphatidyl-1D-myo-inositol 4-phosphate + H2O <=> 1-Phosphatidyl-D-myo-inositol + Orthophosphate (R11680, EC 3.1.3.-). Catalysed by phosphatidylinositol 4-phosphatase: 117112039; phosphatidylinositol 4-phosphatase: 117110986.

## Other genes on the map
- 117122213: inositol monophosphatase 3-like [K15759; EC 3.1.3.7]
- 117111734: inositol 1,4,5-trisphosphate receptor-like [K04958]
- 117102438: protein kinase C-like [K19662; EC 2.7.11.13]
- 117123881: calmodulin-A-like isoform X1 [K02183]
- 117123882: calmodulin-A-like isoform X1 [K02183]
- 117123883: calmodulin-A isoform X1 [K02183]
- 117107386: neo-calmodulin-like isoform X1 [K02183]
- 117107396: calmodulin [K02183]
- 117108700: calmodulin-like [K02183]
- 117108711: calmodulin-A-like [K02183]
- 117109269: calmodulin-like protein 4 [K02183]
